Organism: Triticum turgidum
Source: MapMan bin assignment (PLAZA 5.0)

Genes assigned to this bin (1):
- TRITD5Bv1G038500

MapMan bin: Protein biosynthesis > ribosome biogenesis > large ribosomal subunit (LSU) > LSU processome > pre-60S ribosomal subunit nuclear assembly > regulatory GTPase (NUG2)
Identifier: 17.1.2.2.1.15
Parent bin: Protein biosynthesis > ribosome biogenesis > large ribosomal subunit (LSU) > LSU processome > pre-60S ribosomal subunit nuclear assembly
